Galactose metabolism in Flavobacterium cheongpyeongense

Class: Carbohydrate metabolism. Proteins placed by automatic annotation (unreviewed entries).

Member: UDP-glucose--hexose-1-phosphate uridylyltransferase (EC 2.7.7.12). Genes: DMB65_16555 (A0A2V4BL05)
  alpha-D-galactose 1-phosphate + UDP-alpha-D-glucose = alpha-D-glucose 1-phosphate + UDP-alpha-D-galactose [RHEA:13989]
Member: UDP-glucose 4-epimerase (EC 5.1.3.2). Genes: galE (DMB65_16560, A0A2V4BLJ8)
  UDP-alpha-D-glucose = UDP-alpha-D-galactose [RHEA:22168]
